Organism: Homo sapiens
Modification: phosphorylation
Evidence: text mining, prediction, high-throughput screens or automatic expansion of pathway diagrams; not curated as such by hand; the effect may be indirect

Proteins and sites reported downstream:
- RPTOR: Ser606 [Sparser; PMID 32015438]
- YAP1: Ser127 [Sparser; PMID 28406163, 29154888]

Upstream protein: GFER
Protein name: FAD-linked sulfhydryl oxidase ALR